MapMan bin: Protein biosynthesis > ribosome biogenesis > rRNA biosynthesis > ITS2 rRNA removal > polynucleotide kinase (GRC3)
Species: Anthoceros agrestis
Database: MapMan bin assignment (PLAZA 5.0)
Identifier: 17.1.1.9.2
Parent bin: Protein biosynthesis > ribosome biogenesis > rRNA biosynthesis > ITS2 rRNA removal

Genes assigned to this bin (1):
- AagrBONN_evm.TU.Sc2ySwM_344.720
